A KEGG organism pathway
Organism: Agromyces marinus (Prokaryotes > Bacteria > Actinomycetota > Agromyces)
The steps and any description are KEGG's general ones. This genome's genes are matched to them by orthology.
Only part of this genome's gene assignments is listed here.

[Reaction sequence 1]
Step 1: L-Glutamate => 4-Aminobutanoate. L-Glutamate <=> 4-Aminobutanoate + CO2 (R00261, EC 4.1.1.15). Catalysed by glutamate decarboxylase: gadA (DSM26151_29700).
Step 2: 4-Aminobutanoate <=> Succinate semialdehyde. 4-Aminobutanoate + 2-Oxoglutarate <=> Succinate semialdehyde + L-Glutamate (R01648, EC 2.6.1.19). Catalysed by 4-aminobutyrate aminotransferase / (S)-3-amino-2-methylpropionate transaminase / 5-aminovalerate transaminase: gabT_1 (DSM26151_04290), gabT_2 (DSM26151_10490).
Step 3: Succinate semialdehyde => Succinate. Succinate semialdehyde + NAD+ + H2O <=> Succinate + NADH + H+ (R00713, EC 1.2.1.16). Catalysed by succinate-semialdehyde dehydrogenase / glutarate-semialdehyde dehydrogenase: sad_1 (DSM26151_04310), gabD1 (DSM26151_04620), sad_2 (DSM26151_04820), gabD2 (DSM26151_19630). Alternatively: Succinate semialdehyde + NADP+ + H2O <=> Succinate + NADPH + H+ (R00714, EC 1.2.1.16, 1.2.1.79). Catalysed by succinate-semialdehyde dehydrogenase / glutarate-semialdehyde dehydrogenase: sad_1, gabD1, sad_2, gabD2.

[Further reactions]
* L-Glutamate <=> Ammonia + 2-Oxoglutarate. L-Glutamate + NAD+ + H2O <=> 2-Oxoglutarate + Ammonia + NADH + H+ (R00243, EC 1.4.1.3). Catalysed by glutamate dehydrogenase (NAD(P)+): gdhA (DSM26151_04300).
* L-Glutamate <=> Ammonia + 2-Oxoglutarate. L-Glutamate + NADP+ + H2O <=> 2-Oxoglutarate + Ammonia + NADPH + H+ (R00248, EC 1.4.1.13, 1.4.1.3). Catalysed by glutamate dehydrogenase (NAD(P)+): gdhA; glutamate synthase (NADPH) large chain: gltB (DSM26151_16000); glutamate synthase (NADPH) small chain: gltD (DSM26151_15990).
* L-Glutamine + 2-Oxoglutarate => L-Glutamate. 2 L-Glutamate + NADP+ <=> L-Glutamine + 2-Oxoglutarate + NADPH + H+ (R00114, EC 1.4.1.13). Catalysed by glutamate synthase (NADPH) large chain: gltB; glutamate synthase (NADPH) small chain: gltD.
* L-Glutamate => L-Glutamine. ATP + L-Glutamate + Ammonia <=> ADP + Orthophosphate + L-Glutamine (R00253, EC 6.3.1.2). Catalysed by glutamine synthetase: glnA_1 (DSM26151_14170), glnA_2 (DSM26151_14190).
* L-Glutamine => Ammonia + L-Glutamate. L-Glutamine + H2O <=> L-Glutamate + Ammonia (R00256, EC 3.5.1.2, 6.3.5.5). Catalysed by carbamoyl-phosphate synthase large subunit: carB_2 (DSM26151_16210); carbamoyl-phosphate synthase small subunit: carA (DSM26151_16220); phosphoribosylformylglycinamidine synthase subunit PurQ / glutaminase: purQ (DSM26151_27100).
* L-Glutamine => Carbamoyl phosphate. 2 ATP + L-Glutamine + HCO3- + H2O <=> 2 ADP + Orthophosphate + L-Glutamate + Carbamoyl phosphate (R00575, EC 6.3.5.5). Catalysed by carbamoyl-phosphate synthase large subunit: carB_2; carbamoyl-phosphate synthase small subunit: carA.
* L-Glutamine => D-Glucosamine 6-phosphate. L-Glutamine + D-Fructose 6-phosphate <=> L-Glutamate + D-Glucosamine 6-phosphate (R00768, EC 2.6.1.16). Catalysed by glutamine---fructose-6-phosphate transaminase (isomerizing): glmS_2 (DSM26151_23210).
* L-Glutamine => 5-Phosphoribosylamine. 5-Phosphoribosylamine + Diphosphate + L-Glutamate <=> L-Glutamine + 5-Phospho-alpha-D-ribose 1-diphosphate + H2O (R01072, EC 2.4.2.14). Catalysed by amidophosphoribosyltransferase: purF (DSM26151_26950).
* (S)-1-Pyrroline-5-carboxylate <=> L-Glutamate. (S)-1-Pyrroline-5-carboxylate + NAD+ + 2 H2O <=> L-Glutamate + NADH + H+ (R00707, EC 1.2.1.88). Catalysed by RHH-type transcriptional regulator, proline utilization regulon repressor / proline dehydrogenase / delta 1-pyrroline-5-carboxylate dehydrogenase: rocA (DSM26151_01940).
* (S)-1-Pyrroline-5-carboxylate <=> L-Glutamate. (S)-1-Pyrroline-5-carboxylate + NADP+ + 2 H2O <=> L-Glutamate + NADPH + H+ (R00708, EC 1.2.1.88). Catalysed by RHH-type transcriptional regulator, proline utilization regulon repressor / proline dehydrogenase / delta 1-pyrroline-5-carboxylate dehydrogenase: rocA.
* Pyruvate => L-Alanine. L-Alanine + NAD+ + H2O <=> Pyruvate + Ammonia + NADH + H+ (R00396, EC 1.4.1.1). Catalysed by alanine dehydrogenase: ald (DSM26151_21560).
* L-Aspartate <=> Oxaloacetate. L-Aspartate + 2-Oxoglutarate <=> Oxaloacetate + L-Glutamate (R00355, EC 2.6.1.1). Catalysed by aspartate aminotransferase: aspC1 (DSM26151_04500).
* L-Aspartate => Oxaloacetate. L-Aspartate + H2O + Oxygen <=> Oxaloacetate + Ammonia + Hydrogen peroxide (R00357, EC 1.4.3.16). Catalysed by L-aspartate oxidase: nadB (DSM26151_19960).
* L-Aspartate => Fumarate. L-Aspartate <=> Fumarate + Ammonia (R00490, EC 4.3.1.1). Catalysed by aspartate ammonia-lyase: aspA (DSM26151_11100).
* L-Aspartate => N6-(1,2-Dicarboxyethyl)-AMP. GTP + IMP + L-Aspartate <=> GDP + Orthophosphate + N6-(1,2-Dicarboxyethyl)-AMP (R01135, EC 6.3.4.4). Catalysed by adenylosuccinate synthase: purA (DSM26151_27430).
* N6-(1,2-Dicarboxyethyl)-AMP => Fumarate. N6-(1,2-Dicarboxyethyl)-AMP <=> Fumarate + AMP (R01083, EC 4.3.2.2). Catalysed by adenylosuccinate lyase: purB (DSM26151_29930).
* L-Aspartate => N-Carbamoyl-L-aspartate. Carbamoyl phosphate + L-Aspartate <=> Orthophosphate + N-Carbamoyl-L-aspartate (R01397, EC 2.1.3.2). Catalysed by aspartate carbamoyltransferase catalytic subunit: pyrB (DSM26151_16250).
* L-Aspartate => N-(L-Arginino)succinate. ATP + L-Citrulline + L-Aspartate <=> AMP + Diphosphate + N-(L-Arginino)succinate (R01954, EC 6.3.4.5). Catalysed by argininosuccinate synthase: argG (DSM26151_27460).
* N-(L-Arginino)succinate => Fumarate. N-(L-Arginino)succinate <=> Fumarate + L-Arginine (R01086, EC 4.3.2.1). Catalysed by argininosuccinate lyase: argH (DSM26151_12250).

Name of this pathway: Alanine, aspartate and glutamate metabolism - Agromyces marinus
KEGG pathway amau00250
Class: Metabolism > Amino acid metabolism

[Modules complete in this genome]
* GABA (gamma-Aminobutyrate) shunt (M00027)
